# Biosynthesis of siderophore group nonribosomal peptides - Mycobacteroides stephanolepidis
KEGG pathway mste01053
Organism: Mycobacteroides stephanolepidis (Prokaryotes > Bacteria > Actinomycetota > Mycobacteroides)
Genes are placed on KEGG's reference pathway by orthology. The organism may not use every step.
Class: Metabolism > Metabolism of terpenoids and polyketides

Reactions
Chorismate <=> Isochorismate (R01717, EC 5.4.4.2). Catalysed by isochorismate synthase: MSTE_03691.
2,3-Dihydroxybenzoate => Enterochelin. 6 ATP + 3 2,3-Dihydroxybenzoate + 3 L-Serine <=> Enterochelin + 6 AMP + 6 Diphosphate (R07644, EC 6.3.2.14). Catalysed by enterobactin synthetase component D / holo-[acyl-carrier protein] synthase: MSTE_03093.
Isochorismate => Salicylate. Isochorismate <=> Salicylate + Pyruvate (R06602, EC 4.2.99.21). Catalysed by salicylate synthetase: MSTE_02184.

Other genes on the map
/: holo-[acyl-carrier protein] synthase [EC:6.3.2.14 2.7.8.7]
MSTE_02186: 2,3-dihydroxybenzoate-AMP ligase [K04787; EC 6.3.2.-]
MSTE_02058: putative phenyloxazoline synthase MbtB [K04788]
MSTE_02056: putative peptide synthetase MbtE [K04789]
MSTE_02187: putative peptide synthetase MbtE [K04789]
MSTE_02054: putative polyketide synthase MbtC [K04790]
MSTE_02053: putative polyketide synthase MbtD [K04791]
MSTE_02057: putative peptide synthetase MbtF [K04792]
MSTE_02188: putative lysine-N-oxygenase MbtG [K04793]
